(R)-pantothenate biosynthesis in Convivina intestini

Class: Cofactor biosynthesis. Proteins placed by automatic annotation (unreviewed entries).

Sub-pathway: (R)-pantoate from 3-methyl-2-oxobutanoate
Step 2 of 2: 2-dehydropantoate 2-reductase (EC 1.1.1.169). Genes: C7384_10683 (A0A2U1D7W8)
  (R)-pantoate + NADP(+) = 2-dehydropantoate + NADPH + H(+) [RHEA:16233]
